Organism: Triticum aestivum
Source: MapMan bin assignment (PLAZA 5.0)

Genes assigned to this bin (3):
- LOC123063275 (conserved oligomeric Golgi complex subunit 4)
- LOC123072220 (conserved oligomeric Golgi complex subunit 4)
- LOC123080467 (conserved oligomeric Golgi complex subunit 4)

MapMan bin: Vesicle trafficking > Golgi-ER retrograde trafficking > vesicle tethering > COG tethering complex > component COG4
Identifier: 22.2.3.1.4
Parent bin: Vesicle trafficking > Golgi-ER retrograde trafficking > vesicle tethering > COG tethering complex
